CDP-diacylglycerol biosynthesis in Polynucleobacter aenigmaticus

Class: Phospholipid metabolism. Proteins placed by automatic annotation (unreviewed entries).

Sub-pathway: CDP-diacylglycerol from sn-glycerol 3-phosphate
Step 3 of 3: phosphatidate cytidylyltransferase (EC 2.7.7.41). Genes: CBI30_08840 (A0A254Q173)
  a 1,2-diacyl-sn-glycero-3-phosphate + CTP + H(+) = a CDP-1,2-diacyl-sn-glycerol + diphosphate [RHEA:16229]
